Organism: Neobacillus bataviensis. Proteins placed by automatic annotation (unreviewed entries).

Sub-pathway: L-leucine from 3-methyl-2-oxobutanoate
Step 1 of 4: 2-isopropylmalate synthase (EC 2.3.3.13). Genes: leuA (FB550_1382, A0A561C723), leuA (FB550_109167, A0A561D6C9), leuA (FB550_10343, A0A561DNG1)
  3-methyl-2-oxobutanoate + acetyl-CoA + H2O = (2S)-2-isopropylmalate + CoA + H(+) [RHEA:21524]
Step 2 of 4: 3-isopropylmalate dehydratase (EC 4.2.1.33). Genes: leuC (FB550_10345, A0A561DNC9), leuD (FB550_10346, A0A561DND7)
  (2R,3S)-3-isopropylmalate = (2S)-2-isopropylmalate [RHEA:32287]
Step 3 of 4: 3-isopropylmalate dehydrogenase (EC 1.1.1.85). Genes: leuB (FB550_10344, A0A561DND9)
  (2R,3S)-3-isopropylmalate + NAD(+) = 4-methyl-2-oxopentanoate + CO2 + NADH [RHEA:32271]
Step 4 of 4: branched-chain-amino-acid transaminase (EC 2.6.1.42). Genes: FB550_113138 (A0A561CTT2)
  L-valine + 2-oxoglutarate = 3-methyl-2-oxobutanoate + L-glutamate [RHEA:24813]
  L-isoleucine + 2-oxoglutarate = (S)-3-methyl-2-oxopentanoate + L-glutamate [RHEA:24801]
  L-leucine + 2-oxoglutarate = 4-methyl-2-oxopentanoate + L-glutamate [RHEA:18321]

Pathway: L-leucine biosynthesis (amino-acid biosynthesis) in Neobacillus bataviensis.
